A KEGG organism pathway
Organism: Gordonia insulae (Prokaryotes > Bacteria > Actinomycetota > Gordonia)
Derived from the reference map by orthology, which does not show that the pathway is active here.

[Genes]
- D7316_01802: 5-formyltetrahydrofolate cyclo-ligase [K01934; EC 6.3.3.2]
- folA_1 (D7316_00699): Dihydrofolate reductase [K00287; EC 1.5.1.3]
- glyA (D7316_01345): Serine hydroxymethyltransferase [K00600; EC 2.1.2.1]
- glyA1 (D7316_01575): Serine hydroxymethyltransferase 1 [K00600; EC 2.1.2.1]
- thyA (D7316_00698): Thymidylate synthase ThyA [K00560; EC 2.1.1.45]
- metH (D7316_00986): Methionine synthase [K00548; EC 2.1.1.13]

Name of this pathway: Folate transport and metabolism - Gordonia insulae
KEGG pathway gom04981
Class: Organismal Systems > Digestive system
